L-isoleucine biosynthesis in Shewanella piezotolerans WP3

Class: Amino-acid biosynthesis. Proteins placed by automatic annotation (unreviewed entries).

Sub-pathway: 2-oxobutanoate from L-threonine
Step 1 of 1: threonine ammonia-lyase (EC 4.3.1.19). Genes: ilvA (swp_0363, B8CHS1)
  L-threonine = 2-oxobutanoate + NH4(+) [RHEA:22108]

Sub-pathway: L-isoleucine from 2-oxobutanoate
Step 1 of 4: acetolactate synthase (EC 2.2.1.6). Genes: swp_0359 (B8CHR7), swp_2842 (B8CPJ2), swp_2843 (B8CPJ3)
  2 pyruvate + H(+) = (2S)-2-acetolactate + CO2 [RHEA:25249]
Step 2 of 4: ketol-acid reductoisomerase (NADP(+)) (EC 1.1.1.86); ketol-acid reductoisomerase [NAD(P)(+)] (EC 1.1.1.383). Genes: swp_0358 (B8CHR6)
  (2R)-2,3-dihydroxy-3-methylbutanoate + NADP(+) = (2S)-2-acetolactate + NADPH + H(+) [RHEA:22068]
Step 4 of 4: branched-chain-amino-acid transaminase (EC 2.6.1.42). Genes: swp_0335 (B8CHP4), ilvE (swp_0361, B8CHR9)
  L-isoleucine + 2-oxoglutarate = (S)-3-methyl-2-oxopentanoate + L-glutamate [RHEA:24801]
  L-valine + 2-oxoglutarate = 3-methyl-2-oxobutanoate + L-glutamate [RHEA:24813]
  L-leucine + 2-oxoglutarate = 4-methyl-2-oxopentanoate + L-glutamate [RHEA:18321]
